MapMan bin: Solute transport > carrier-mediated transport > potassium/sodium cation transporter (HKT)
Species: Lupinus albus
Database: MapMan bin assignment (PLAZA 5.0)
Identifier: 24.2.19
Parent bin: Solute transport > carrier-mediated transport

Genes assigned to this bin (2):
- Lalb_Chr24g0393761
- Lalb_Chr14g0375381
